A KEGG organism pathway
Organism: Singulisphaera acidiphila (Prokaryotes > Bacteria > Planctomycetota > Singulisphaera)
Derived from the reference map by orthology, which does not show that the pathway is active here.

## Reaction sequence 1
1) L-Aspartate => Iminoaspartate. L-Aspartate + Oxygen <=> Iminoaspartate + Hydrogen peroxide (R00481, EC 1.4.3.16). Catalysed by L-aspartate oxidase: Sinac_6529.
2) Iminoaspartate => Quinolinate. Quinolinate + 2 H2O + Orthophosphate <=> Iminoaspartate + Glycerone phosphate (R04292, EC 2.5.1.72). Catalysed by quinolinate synthase: Sinac_2813.
3) Quinolinate => Nicotinate D-ribonucleotide. Nicotinate D-ribonucleotide + Diphosphate + CO2 <=> Quinolinate + 5-Phospho-alpha-D-ribose 1-diphosphate (R03348, EC 2.4.2.19). Catalysed by nicotinate-nucleotide pyrophosphorylase (carboxylating): Sinac_6785.
4) Nicotinate D-ribonucleotide <=> Deamino-NAD+. ATP + Nicotinate D-ribonucleotide <=> Diphosphate + Deamino-NAD+ (R03005, EC 2.7.7.18). Catalysed by nicotinate-nucleotide adenylyltransferase: Sinac_7289.
5) Deamino-NAD+ => NAD+. ATP + Deamino-NAD+ + L-Glutamine + H2O <=> AMP + Diphosphate + NAD+ + L-Glutamate (R00257, EC 6.3.5.1). Catalysed by NAD+ synthase (glutamine-hydrolysing): Sinac_4658.

## Further reactions
  Succinate semialdehyde => Succinate. Succinate semialdehyde + NAD+ + H2O <=> Succinate + NADH + H+ (R00713, EC 1.2.1.16). Catalysed by succinate-semialdehyde dehydrogenase / glutarate-semialdehyde dehydrogenase: Sinac_1922.
  Succinate semialdehyde => Succinate. Succinate semialdehyde + NADP+ + H2O <=> Succinate + NADPH + H+ (R00714, EC 1.2.1.16, 1.2.1.79). Catalysed by succinate-semialdehyde dehydrogenase / glutarate-semialdehyde dehydrogenase: Sinac_1922.
  Nicotinate D-ribonucleotide <=> Nicotinate. Nicotinate D-ribonucleotide + Diphosphate + ADP + Orthophosphate <=> Nicotinate + 5-Phospho-alpha-D-ribose 1-diphosphate + ATP + H2O + H+ (R01724, EC 6.3.4.21). Catalysed by nicotinate phosphoribosyltransferase: Sinac_1716.
  Nicotinate D-ribonucleotide => Nicotinate D-ribonucleoside. Nicotinate D-ribonucleotide + H2O <=> Nicotinate D-ribonucleoside + Orthophosphate (R03346, EC 3.1.3.5). Catalysed by 5'-nucleotidase: Sinac_3472, Sinac_2373; 5'/3'-nucleotidase: Sinac_0010, Sinac_6351.
  Nicotinate D-ribonucleoside <=> Nicotinate. Nicotinate D-ribonucleoside + Orthophosphate <=> Nicotinate + alpha-D-Ribose 1-phosphate + H+ (R02295, EC 2.4.2.1). Catalysed by purine-nucleoside phosphorylase: Sinac_1426, Sinac_1303.
  Nicotinamide D-ribonucleotide <=> NAD+. ATP + Nicotinamide D-ribonucleotide <=> Diphosphate + NAD+ (R00137, EC 2.7.7.18). Catalysed by nicotinate-nucleotide adenylyltransferase: Sinac_7289.
  NAD+ => NADP+. ATP + NAD+ <=> ADP + NADP+ (R00104, EC 2.7.1.23). Catalysed by NAD+ kinase: Sinac_7458.
  NAD+ <=> NADP+. NADPH + NAD+ <=> NADP+ + NADH (R00112, EC 1.6.1.1). Catalysed by NAD(P) transhydrogenase: Sinac_3058.
  NAD+ => Nicotinamide. NAD+ + Histone N6-acetyl-L-lysine + H2O <=> Nicotinamide + Histone-L-lysine + O-Acetyl-ADP-ribose + H+ (R10633, EC 2.3.1.286). Catalysed by NAD-dependent protein deacetylase/lipoamidase: Sinac_2749, Sinac_6902.
  NAD+ => Nicotinamide. NAD+ + Protein N6-acetyl-L-lysine + H2O <=> Nicotinamide + Protein lysine + O-Acetyl-ADP-ribose + H+ (R10634, EC 2.3.1.286). Catalysed by NAD-dependent protein deacetylase/lipoamidase: Sinac_2749, Sinac_6902.
  Nicotinamide D-ribonucleotide => Nicotinamide-beta-riboside. Nicotinamide D-ribonucleotide + H2O <=> Nicotinamide-beta-riboside + Orthophosphate (R02323, EC 3.1.3.5). Catalysed by 5'-nucleotidase: Sinac_3472, Sinac_2373; 5'/3'-nucleotidase: Sinac_0010, Sinac_6351.
  Nicotinamide-beta-riboside <=> Nicotinamide. Nicotinamide-beta-riboside + Orthophosphate <=> Nicotinamide + alpha-D-Ribose 1-phosphate (R02294, EC 2.4.2.1). Catalysed by purine-nucleoside phosphorylase: Sinac_1426, Sinac_1303.

The pathway described above: Nicotinate and nicotinamide metabolism - Singulisphaera acidiphila
KEGG pathway saci00760
Class: Metabolism > Metabolism of cofactors and vitamins

## Modules complete in this genome
  NAD biosynthesis, aspartate => quinolinate => NAD (M00115)
